PTPN21: predicted functional interactions
Reactome functional interaction network. Organism: Homo sapiens.

- PTPN21 has a predicted functional interaction (classifier score) with PTPN18 (0.88).